C5-Branched dibasic acid metabolism - Mycobacterium lepromatosis
KEGG pathway mlm00660
Organism: Mycobacterium lepromatosis (Prokaryotes > Bacteria > Actinomycetota > Mycobacterium)
Genes are placed on KEGG's reference pathway by orthology. The organism may not use every step.
Class: Metabolism > Carbohydrate metabolism

Isoleucine biosynthesis, pyruvate => 2-oxobutanoate (module M00535, partly present):
Step 1: Pyruvate => (R)-2-Methylmalate. Reaction R07399. No gene is listed for this step.
Step 2: (R)-2-Methylmalate <=> 2-Methylmaleate. (R)-2-Methylmalate <=> 2-Methylmaleate + H2O (R03896, EC 4.2.1.35). Catalysed by 3-isopropylmalate/(R)-2-methylmalate dehydratase large subunit: leuC (MLPF_0970); 3-isopropylmalate/(R)-2-methylmalate dehydratase small subunit: leuD (MLPF_0969).
Step 3: 2-Methylmaleate <=> D-erythro-3-Methylmalate. 2-Methylmaleate + H2O <=> D-erythro-3-Methylmalate (R03898, EC 4.2.1.35). Catalysed by 3-isopropylmalate/(R)-2-methylmalate dehydratase large subunit: leuC; 3-isopropylmalate/(R)-2-methylmalate dehydratase small subunit: leuD.
Step 4: D-erythro-3-Methylmalate <=> 2-Oxobutanoate. 2-Oxobutanoate + CO2 + NADH + H+ <=> D-erythro-3-Methylmalate + NAD+ (R00994, EC 1.1.1.85). Catalysed by 3-isopropylmalate dehydrogenase: leuB (MLPF_0978).

Further reactions:
Pyruvate => (S)-2-Acetolactate. (S)-2-Acetolactate + CO2 <=> 2 Pyruvate (R00226, EC 2.2.1.6). Catalysed by acetolactate synthase I/II/III large subunit: ilvB (MLPF_0983); acetolactate synthase I/III small subunit: ilvN (MLPF_0982).
Itaconate <=> Itaconyl-CoA. ATP + Itaconate + CoA <=> ADP + Orthophosphate + Itaconyl-CoA (R02404, EC 6.2.1.5). Catalysed by succinyl-CoA synthetase alpha subunit: sucD (MLPF_0232); succinyl-CoA synthetase beta subunit: sucC (MLPF_0231).
